Cationic antimicrobial peptide (CAMP) resistance - Muribaculum gordoncarteri
KEGG pathway mgod01503
Organism: Muribaculum gordoncarteri (Prokaryotes > Bacteria > Bacteroidota > Muribaculum)
The steps and any description are KEGG's general ones. This genome's genes are matched to them by orthology.
Class: Human Diseases > Drug resistance: antimicrobial

[Interactions and regulation (reference wiring, genes placed by orthology)]
  E7746_01370 [acrA] group (E7746_01370 [acrA], E7746_09100 [acrA], E7746_09830 [acrA], E7746_14875 [acrA]) binds E7746_01375 [acrB] group (E7746_01375 [acrB], E7746_09105 [acrB], E7746_09835 [acrB], E7746_14870 [acrB]).
  The complex of E7746_01370 [acrA] group + E7746_01375 [acrB] group binds E7746_01365 [tolC] group (E7746_01365 [tolC], E7746_03805 [tolC], E7746_06960 [tolC], E7746_07245 [tolC], E7746_10290 [tolC], E7746_13345 [tolC]).
  lpxA activates KDO2-lipid A.

[Genes]
  E7746_02915: N-acetylmuramoyl-L-alanine amidase [K01448; EC 3.5.1.28]
  E7746_14480: N-acetylmuramoyl-L-alanine amidase [K01448; EC 3.5.1.28]
  E7746_01370: efflux RND transporter periplasmic adaptor subunit [K03585]
  E7746_09100: efflux RND transporter periplasmic adaptor subunit [K03585]
  E7746_09830: efflux RND transporter periplasmic adaptor subunit [K03585]
  E7746_14875: efflux RND transporter periplasmic adaptor subunit [K03585]
  E7746_01375: efflux RND transporter permease subunit [K18138]
  E7746_09105: multidrug efflux RND transporter permease subunit [K18138]
  E7746_09835: efflux RND transporter permease subunit [K18138]
  E7746_14870: multidrug efflux RND transporter permease subunit [K18138]
  E7746_01365: TolC family protein [K12340]
  E7746_03805: TolC family protein [K12340]
  E7746_06960: TolC family protein [K12340]
  E7746_07245: TolC family protein [K12340]
  E7746_10290: TolC family protein [K12340]
  E7746_13345: TolC family protein [K12340]
  lpxA (E7746_07365): (GenBank) acyl-ACP--UDP-N-acetylglucosamine O-acyltransferase [K00677; EC 2.3.1.129]
